Organism: Marchantia polymorpha
Source: MapMan bin assignment (MapMan store resource 538)

Genes assigned to this bin (1):
- mapoly0079s0016

MapMan bin: Protein biosynthesis > ribosome biogenesis > large ribosomal subunit (LSU) > LSU processome > pre-60S ribosomal subunit nuclear assembly > assembly factor (NSA1)
Identifier: 17.1.2.2.1.3
Parent bin: Protein biosynthesis > ribosome biogenesis > large ribosomal subunit (LSU) > LSU processome > pre-60S ribosomal subunit nuclear assembly
